One subsystem of EMBL GEMs Lactobacillus herbarum TCF032 E4, a genome-scale metabolic model of Lactobacillus herbarum TCF032 E4: 7 reactions and 8 genes.
The model file names no subsystems; reactions are grouped by the subsystem or pathway that their identifiers have in BiGG, VMH, KEGG or MetaCyc, so a group may be only a fragment of its pathway.

reaction | equation | compartment | EC | gene rule | PMID
Alanine racemase | L-Alanine <-> D-Alanine | cytosol | 5.1.1.1 | WP_047998853.1 | -
L-asparaginase | L-Asparagine + H2O -> L-Aspartate + Ammonium | cytosol | 3.5.1.38 | WP_048000386.1 | -
Asparagine synthase (glutamine-hydrolysing) | L-Aspartate + ATP + L-Glutamine + H2O -> AMP + L-Asparagine + L-Glutamate + H+ + Diphosphate | cytosol | 6.3.5.4 | WP_047999149.1 or WP_048000372.1 | -
Aspartate transaminase | 2-Oxoglutarate + L-Aspartate <-> L-Glutamate + Oxaloacetate | cytosol | 2.6.1.1 | WP_047999657.1 | -
E L-alanine-alpha-keto acid aminotransferase | L-Alanine + Oxaloacetate <-> L-Aspartate + Pyruvate | cytosol | 2.6.1.12 | WP_047998959.1 | -
Asparagine synthetase | L-Aspartate + ATP + Ammonium -> AMP + L-Asparagine + H+ + Diphosphate | cytosol | 6.3.1.1 | WP_047999132.1 | -
L-aspartase | L-Aspartate -> Fumarate + Ammonium | cytosol | 4.3.1.1 | WP_048000745.1 | -

Genes: WP_047998853.1, WP_048000386.1, WP_047999149.1, WP_048000372.1, WP_047999132.1, WP_048000745.1, WP_047999657.1, WP_047998959.1

Subsystem: Alanine and Aspartate Metabolism